MapMan bin: Vesicle trafficking > endocytic trafficking > ESCRT-mediated sorting > ESCRT-III complex > component VPS20
Species: Trochodendron aralioides
Database: MapMan bin assignment (PLAZA 5.0)
Identifier: 22.4.1.3.1
Parent bin: Vesicle trafficking > endocytic trafficking > ESCRT-mediated sorting > ESCRT-III complex

Genes assigned to this bin (2):
- TAR376G0205
- TAR628G0040
